rosmarinic acid biosynthesis I

Organism: Miscanthus sinensis
Source: MsinensisCyc enzyme list, placed on PMN pathways by enzyme name (computationally predicted pathway/genome database)

Identifier: PWY-5048
Pathway class: Rosmarinate Biosynthesis
Part of: superpathway of rosmarinic acid biosynthesis
Linked pathways: L-tyrosine -> rosmarinic acid biosynthesis II -> L-tyrosine biosynthesis II
Expected taxonomic range: Tracheophyta
Expected taxonomic range: Tracheophyta
References: PMID 12482446, 12721853, 16133208, 11943155, 5484678, 15284489

Summary (from the reference record of this pathway):
General background: Rosmarinic acid (RA) is an ester of caffeic acid and 3,4-dihydrophenyllactic acid and is widely spread in species of the Lamiaceae and Boraginaceae [PMID 12482446] but also occurs in lower plants such as ferns and hornworts [PMID 12721853]. Beside rosmarinic acid its 3'-O-β-glucoside (rosmarinic acid 3'-O-β-glucoside) has been identified in the hornwort Anthoceros agrestis [PMID 16133208] accumulating up to 1% of the cell dry weight. Other rosmarinic acid derivatives of biological importance are lithospermic acid, a conjugate of rosmarinic acid and caffeic acid, and lithospermic acid B a dimer of rosmarinic acid [PMID 12482446]. The biosynthesis of rosmarinic acid has been extensively studied for two reasons. Rosmarinic acid has been shown to be a useful compound with regard to medicine virtue and as food additive. In addition, RA is considered as a preformed, constitutively accumulated compound involved in the defense against microbes. The other reason was the challenge to unravel the interesting biosynthesis consisting of two parallel biosynthetic pathways that have to be regulated in a coordinated manner [PMID 11943155]. About the pathway: The first report about the biosynthetic route of rosmarinic acid was published in 1970 [PMID 5484678] demonstrating the involvement of two aromatic amino acids, L-tyrosine and L-phenylalanine in the biogenesis of rosmarinate. Since then the entire pathway has been elucidated, mostly in Coleus blumei (syn. Solenostemon scutellarioides - Lamiaceae family) including most of the involved enzymatic steps. Coumaroyl-CoA is one of the essential components being used for the assembly of rosmarinic acid. It is derived from L-phenylalanine in three well characterized enzymatic steps in plants catalyzed by L-phenylalanine-ammonia-lyase (PAL), cinnamic acid 4-hydroxylase (C4H) and 4-coumaric acid-CoA ligase (4CL) (compare phenylpropanoid biosynthesis, initial reactions). Some of those enzymes have been purified from lower plants like hornworts as well [PMID 12721853] indicating that the general biosynthetic route of rosmarinic acid seems to be identical in higher and lower plants. The other metabolic branch contributing to the biosynthesis of RA originates from L-tyrosine resulting in the formation of 4-hydroxyphenyllactate (4HPL). The two moieties of the parallel pathways are connected by rosmarinic acid synthase (RAS) catalyzing a transesterification reaction. The RAS accepted caffeoyl-CoA and 3,4-dihydroxyphenyllactic acid (DHPL) resulting in the formation of rosmarinic acid. It should be noted that only the R(+)-stereoisomer of 3,4-dihydroxyphenyllactic acid is accepted by the RAS. On the other side 4-coumaroyl-CoA and either DHPL or its monohydroxylated isomer, 4-hydroxyphenyllactic acid (pHPL) was converted to their corresponding coumaroyl-hydroxyphenyllactates. The enzymatic capability of RAS and the precedent enzyme hydroxypuruvate reductase [PMID 15284489] to accept different substrates (mono- or dihydroxylated forms of phenyllactates/phenylacetates) prompted the proposition for a potential second biosynthetic route for RA (rosmarinic acid biosynthesis II). The last steps in this pathway are catalyzed by two cytochrome P450 dependent monooxygenases introducing hydroxyl groups to the 3- and 3'-position of 4-coumaroyl-4'-hydroxyphenyllactate [PMID 11943155]. Whereas the 3-hydroxylation of this hydroxycinnamic acid ester has been established the 3'-hydroxylation has yet to be fully characterized.

Steps:
1. L-phenylalanine => trans-cinnamate + ammonium (EC 4.3.1.25, 4.3.1.24; PHENYLALANINE-AMMONIA-LYASE-RXN)
   enzyme: phenylalanine ammonia-lyase, encoded by Misin08G206300, Misin07G412500, Misin07G412600, Misin08G206400, Misin07G412400, Misin06G336000, Misin12G150500, Misin07G412300, MisinT589400, Misin01G295000, Misin04G252900, Misin01G406100, Misin01G242600, Misin03G156400, Misin14G029300, Misin03G111700, Misin11G145000
2. H+ + trans-cinnamate + dioxygen + NADPH => H2O + NADP+ + 4-coumarate (EC 1.14.13.11; TRANS-CINNAMATE-4-MONOOXYGENASE-RXN)
   enzyme: cinnamate 4-hydroxylase, encoded by Misin16G101500, Misin06G304300, Misin07G345300, Misin05G312600, Misin04G120500, Misin03G108400, Misin17G113700
3. 4-coumarate + coenzyme A + ATP => (E)-4-coumaroyl-CoA + AMP + diphosphate (EC 6.2.1.12; 4-COUMARATE--COA-LIGASE-RXN)
   enzyme: 4-coumarate--CoA ligase, encoded by Misin16G076200, Misin07G453100, Misin18G213400, Misin07G060400, Misin07G295100, Misin08G063400, Misin07G148000, Misin05G064700, Misin02G182100, Misin08G249100, Misin19G193400, Misin01G478800, Misin01G445800, Misin04G012400, Misin01G496500, Misin01G169000, Misin03G029600, Misin02G472000, Misin13G069900, Misin13G069700, Misin13G122800, Misin13G069800, Misin13G070000, Misin06G036200, MisinT227400
4. (R+)-3-(4-hydroxyphenyl)lactate + (E)-4-coumaroyl-CoA => 4-coumaroyl-4'-hydroxyphenyllactate + coenzyme A (EC 2.3.1.-; RXN-7626)
   no enzyme is linked to this step in the database
5. 4-coumaroyl-4'-hydroxyphenyllactate + a reduced [NADPH-hemoprotein reductase] + dioxygen => 4-coumaroyl-3',4'-dihydroxyphenyllactate + an oxidized [NADPH-hemoprotein reductase] + H2O (EC 1.14.14.-; RXN-7630)
   no enzyme is linked to this step in the database
6. 4-coumaroyl-3',4'-dihydroxyphenyllactate + a reduced [NADPH-hemoprotein reductase] + dioxygen => rosmarinate + an oxidized [NADPH-hemoprotein reductase] + H2O (EC 1.14.14.-; RXN-7631)
   no enzyme is linked to this step in the database
7. 4-coumaroyl-4'-hydroxyphenyllactate + a reduced [NADPH-hemoprotein reductase] + dioxygen => caffeoyl-4'-hydroxyphenyllactate + an oxidized [NADPH-hemoprotein reductase] + H2O (EC 1.14.14.-; RXN-7628)
   no enzyme is linked to this step in the database
   follows step 4
8. caffeoyl-4'-hydroxyphenyllactate + a reduced [NADPH-hemoprotein reductase] + dioxygen => rosmarinate + an oxidized [NADPH-hemoprotein reductase] + H2O (EC 1.14.14.-; RXN-7629)
   no enzyme is linked to this step in the database
9. L-tyrosine + 2-oxoglutarate <=> 3-(4-hydroxyphenyl)pyruvate + L-glutamate (EC 2.6.1.1, 2.6.1.57, 2.6.1.5, 2.6.1.27; TYROSINE-AMINOTRANSFERASE-RXN)
   enzyme: tyrosine aminotransferase, encoded by MisinT106500, Misin08G126900, Misin05G060700, Misin19G021300, Misin10G168300, Misin09G194100, MisinT438500, Misin06G038700
10. 3-(4-hydroxyphenyl)pyruvate + NAD(P)H + H+ => (R+)-3-(4-hydroxyphenyl)lactate + NAD(P)+ (EC 1.1.1.237; 1.1.1.222-RXN)
   enzyme: (R+)-3-(4-hydroxyphenyl)lactate:NADP+ oxidoreductase, encoded by Misin05G012900, Misin01G250800, Misin02G230400, Misin06G001800, Misin06G002000

Genes (62): Misin08G206300, Misin07G412500, Misin07G412600, Misin08G206400, Misin07G412400, Misin06G336000, Misin12G150500, Misin07G412300, MisinT589400, Misin01G295000, Misin04G252900, Misin01G406100, Misin01G242600, Misin03G156400, Misin14G029300, Misin03G111700, Misin11G145000, Misin16G101500, Misin06G304300, Misin07G345300, Misin05G312600, Misin04G120500, Misin03G108400, Misin17G113700, Misin16G076200, Misin07G453100, Misin18G213400, Misin07G060400, Misin07G295100, Misin08G063400, Misin07G148000, Misin05G064700, Misin02G182100, Misin08G249100, Misin19G193400, Misin01G478800, Misin01G445800, Misin04G012400, Misin01G496500, Misin01G169000, Misin03G029600, Misin02G472000, Misin13G069900, Misin13G069700, Misin13G122800, Misin13G069800, Misin13G070000, Misin06G036200, MisinT227400, MisinT106500, Misin08G126900, Misin05G060700, Misin19G021300, Misin10G168300, Misin09G194100, MisinT438500, Misin06G038700, Misin05G012900, Misin01G250800, Misin02G230400, Misin06G001800, Misin06G002000
